Ribosome - Brochothrix thermosphacta
KEGG pathway bths03010
Organism: Brochothrix thermosphacta (Prokaryotes > Bacteria > Bacilli > Brochothrix)
Projected from a reference pathway through KEGG orthologs, so not all of it need apply to this organism.
Class: Genetic Information Processing > Translation

Genes:
* CNY62_09800: 30S ribosomal protein S1 [K02945]
* rpsB (CNY62_12655): 30S ribosomal protein S2 [K02967]
* CNY62_06500: 30S ribosomal protein S3 [K02982]
* CNY62_09245: 30S ribosomal protein S4 [K02986]
* CNY62_06555: 30S ribosomal protein S5 [K02988]
* CNY62_05795: 30S ribosomal protein S6 [K02990]
* CNY62_06445: 30S ribosomal protein S7 [K02992]
* CNY62_06540: 30S ribosomal protein S8 [K02994]
* CNY62_06635: 30S ribosomal protein S9 [K02996]
* CNY62_06465: 30S ribosomal protein S10 [K02946]
* CNY62_06595: 30S ribosomal protein S11 [K02948]
* CNY62_06440: 30S ribosomal protein S12 [K02950]
* CNY62_06590: 30S ribosomal protein S13 [K02952]
* CNY62_05510: 30S ribosomal protein S14 [K02954]
* CNY62_06535: type Z 30S ribosomal protein S14 [K02954]
* CNY62_12470: 30S ribosomal protein S15 [K02956]
* CNY62_11940: 30S ribosomal protein S16 [K02959]
* CNY62_06515: 30S ribosomal protein S17 [K02961]
* rpsR (CNY62_05785): 30S ribosomal protein S18 [K02963]
* CNY62_06490: 30S ribosomal protein S19 [K02965]
* CNY62_10135: 30S ribosomal protein S20 [K02968]
* CNY62_09640: 30S ribosomal protein S21 [K02970]
* CNY62_06410: 50S ribosomal protein L1 [K02863]
* CNY62_06485: 50S ribosomal protein L2 [K02886]
* CNY62_06470: 50S ribosomal protein L3 [K02906]
* CNY62_06475: 50S ribosomal protein L4 [K02926]
* CNY62_06530: 50S ribosomal protein L5 [K02931]
* CNY62_06545: 50S ribosomal protein L6 [K02933]
* CNY62_06420: 50S ribosomal protein L7/L12 [K02935]
* CNY62_05765: 50S ribosomal protein L9 [K02939]
* CNY62_06415: 50S ribosomal protein L10 [K02864]
* rplK (CNY62_06405): 50S ribosomal protein L11 [K02867]
* CNY62_06630: 50S ribosomal protein L13 [K02871]
* CNY62_06520: 50S ribosomal protein L14 [K02874]
* CNY62_06565: 50S ribosomal protein L15 [K02876]
* CNY62_06505: 50S ribosomal protein L16 [K02878]
* CNY62_06605: 50S ribosomal protein L17 [K02879]
* CNY62_06550: 50S ribosomal protein L18 [K02881]
* CNY62_11960: 50S ribosomal protein L19 [K02884]
* CNY62_02965: 50S ribosomal protein L20 [K02887]
* rplU (CNY62_01240): 50S ribosomal protein L21 [K02888]
* rplV (CNY62_06495): 50S ribosomal protein L22 [K02890]
* CNY62_06480: 50S ribosomal protein L23 [K02892]
* CNY62_06525: 50S ribosomal protein L24 [K02895]
* CNY62_06175: 50S ribosomal protein L25 [K02897]
* CNY62_01230: 50S ribosomal protein L27 [K02899]
* CNY62_11815: 50S ribosomal protein L28 [K02902]
* CNY62_06510: 50S ribosomal protein L29 [K02904]
* CNY62_06560: 50S ribosomal protein L30 [K02907]
* rpmE2 (CNY62_06840): type B 50S ribosomal protein L31 [K02909]
* CNY62_02230: 50S ribosomal protein L32 [K02911]
* rpmF (CNY62_05515): 50S ribosomal protein L32 [K02911]
* rpmG (CNY62_01900): 50S ribosomal protein L33 [K02913]
* rpmG (CNY62_05505): 50S ribosomal protein L33 [K02913]
* rpmG (CNY62_06390): 50S ribosomal protein L33 [K02913]
* CNY62_05900: 50S ribosomal protein L34 [K02914]
* CNY62_02970: 50S ribosomal protein L35 [K02916]
* CNY62_06585: 50S ribosomal protein L36 [K02919]
* CNY62_03925: 16S ribosomal RNA [K01977]
* CNY62_03940: 16S ribosomal RNA [K01977]
* CNY62_06260: 16S ribosomal RNA [K01977]
* CNY62_06705: 16S ribosomal RNA [K01977]
* CNY62_06720: 16S ribosomal RNA [K01977]
* CNY62_06735: 16S ribosomal RNA [K01977]
* CNY62_07535: 16S ribosomal RNA [K01977]
* CNY62_09520: 16S ribosomal RNA [K01977]
* CNY62_10320: 16S ribosomal RNA [K01977]
* CNY62_03920: 23S ribosomal RNA [K01980]
* CNY62_09525: 23S ribosomal RNA [K01980]
* CNY62_03935: 23S ribosomal RNA [K01980]
* CNY62_06275: 23S ribosomal RNA [K01980]
* CNY62_06710: 23S ribosomal RNA [K01980]
* CNY62_06725: 23S ribosomal RNA [K01980]
* CNY62_06740: 23S ribosomal RNA [K01980]
* CNY62_07550: 23S ribosomal RNA [K01980]
* CNY62_10325: 23S ribosomal RNA [K01980]
* rrf (CNY62_03915): 5S ribosomal RNA [K01985]
* rrf (CNY62_06745): 5S ribosomal RNA [K01985]
* rrf (CNY62_03910): 5S ribosomal RNA [K01985]
* rrf (CNY62_03930): 5S ribosomal RNA [K01985]
* rrf (CNY62_06280): 5S ribosomal RNA [K01985]
* rrf (CNY62_06715): 5S ribosomal RNA [K01985]
* rrf (CNY62_06730): 5S ribosomal RNA [K01985]
* rrf (CNY62_07555): 5S ribosomal RNA [K01985]
* rrf (CNY62_09530): 5S ribosomal RNA [K01985]
* rrf (CNY62_10330): 5S ribosomal RNA [K01985]
